Pyridoxal 5'-phosphate biosynthesis in Fusarium fujikuroi IMI 58289

Class: Cofactor biosynthesis. Proteins placed by automatic annotation (unreviewed entries).

Member: pyridoxal 5'-phosphate synthase (glutamine hydrolyzing) (EC 4.3.3.6). Genes: FFUJ_05079 (S0DT40)
  aldehydo-D-ribose 5-phosphate + D-glyceraldehyde 3-phosphate + L-glutamine = pyridoxal 5'-phosphate + L-glutamate + phosphate + 3 H2O + H(+) [RHEA:31507]
